IMP biosynthesis via salvage pathway in Desulfallas thermosapovorans DSM 6562

Class: Purine metabolism. Proteins placed by automatic annotation (unreviewed entries).

Sub-pathway: IMP from hypoxanthine
Step 1 of 1: hypoxanthine phosphoribosyltransferase (EC 2.4.2.8). Genes: LX24_01237 (A0A5S4ZU48)
  IMP + diphosphate = hypoxanthine + 5-phospho-alpha-D-ribose 1-diphosphate [RHEA:17973]
  GMP + diphosphate = guanine + 5-phospho-alpha-D-ribose 1-diphosphate [RHEA:25424]
